Aeromonas_bestiarum_S9_bc9_testmultiplegenomes (TheMEMOLab/SalmonMicrobialGenomeAtlas_SMGA): Exchange and demand reactions
Organism: Aeromonas bestiarum
7 reactions.

Boundary reactions, cytosol, both ways: S-Adenosyl-4-methylthio-2-oxobutanoate.

Boundary reactions, extracellular space, both ways: Methane; L Cystine; Enterochelin; Fe(III)dicitrate; Fe-enterobactin; Tungstate.